# Usp7
Organism: Rattus norvegicus (translated from human by orthology)
Identifier: Q4VSI4
Protein name: Ubiquitin C-terminal hydrolase 7

Regulation collected from pathway and interaction resources:
Phosphorylation at Ser19 by Csnk2a1 [PhosphoSite, SIGNOR; PMID 22361354]